A KEGG organism pathway
Organism: Thermus sp. CCB_US3_UF1 (Prokaryotes > Bacteria > Deinococcota > Thermus)
Projected from a reference pathway through KEGG orthologs, so not all of it need apply to this organism.

[Reactions]
  Succinate + Quinone => Fumarate + Hydroquinone. Quinone + Succinate <=> Hydroquinone + Fumarate (R02164, EC 1.3.5.1). Catalysed by succinate dehydrogenase flavoprotein subunit: TCCBUS3UF1_16690; succinate dehydrogenase iron-sulfur subunit: TCCBUS3UF1_16680; succinate dehydrogenase cytochrome b subunit: TCCBUS3UF1_16710; succinate dehydrogenase membrane anchor subunit: TCCBUS3UF1_16700.
  Ubiquinone + NADH + H+ => Ubiquinol + NAD+. Ubiquinone + NADH + H+ + 4 H+ <=> Ubiquinol + NAD+ + 4 H+ (R11945, EC 7.1.1.2). Catalysed by NADH-quinone oxidoreductase subunit A: TCCBUS3UF1_7550; NADH-quinone oxidoreductase subunit B: TCCBUS3UF1_7540; NADH-quinone oxidoreductase subunit C: TCCBUS3UF1_7530; NADH-quinone oxidoreductase subunit D: TCCBUS3UF1_7520; NADH-quinone oxidoreductase subunit E: TCCBUS3UF1_7510; NADH-quinone oxidoreductase subunit F: TCCBUS3UF1_11980, TCCBUS3UF1_7500; NADH-quinone oxidoreductase subunit G: TCCBUS3UF1_7490; NADH-quinone oxidoreductase subunit H: TCCBUS3UF1_7480; NADH-quinone oxidoreductase subunit I: TCCBUS3UF1_7470; NADH-quinone oxidoreductase subunit J: TCCBUS3UF1_7460; NADH-quinone oxidoreductase subunit K: TCCBUS3UF1_7450; NADH-quinone oxidoreductase subunit L: TCCBUS3UF1_7440; NADH-quinone oxidoreductase subunit M: TCCBUS3UF1_7430; NADH-quinone oxidoreductase subunit N: TCCBUS3UF1_7420.

[Other genes on the map]
  TCCBUS3UF1_530: Protoheme IX farnesyltransferase [K02257; EC 2.5.1.141]
  TCCBUS3UF1_14010: Cytochrome c oxidase subunit 1 [K02274; EC 7.1.1.9]
  TCCBUS3UF1_550: Cytochrome c oxidase polypeptide I+III [K15408; EC 7.1.1.9]
  TCCBUS3UF1_13990: Cytochrome c oxidase subunit 2 [K02275; EC 7.1.1.9]
  TCCBUS3UF1_540: Cytochrome c oxidase subunit 2 [K02275; EC 7.1.1.9]
  TCCBUS3UF1_14840: V-type ATP synthase alpha chain [K02117; EC 7.1.2.2, 7.2.2.1]
  TCCBUS3UF1_14830: V-type proton ATPase subunit B3 [K02118]
  TCCBUS3UF1_14860: V-type ATP synthase subunit C [K02119]
  TCCBUS3UF1_14820: V-type ATP synthase subunit D [K02120]
  TCCBUS3UF1_14870: hypothetical protein [K02121]
  TCCBUS3UF1_14850: V-type ATP synthase subunit F [K02122]
  TCCBUS3UF1_14900: V-type ATP synthase subunit I [K02123]
  TCCBUS3UF1_14880: hypothetical protein [K02124]
  TCCBUS3UF1_10910: hypothetical protein [K01507; EC 3.6.1.1]
  TCCBUS3UF1_22530: Inorganic pyrophosphatase [K01507; EC 3.6.1.1]
  TCCBUS3UF1_11330: Polyphosphate kinase [K00937; EC 2.7.4.1]

[Compounds on the reference map, across all species]
H2O; ATP; NAD+; NADH; Oxygen; ADP; Orthophosphate; Diphosphate; Succinate; H+; Fumarate; Triphosphate

This pathway is Oxidative phosphorylation - Thermus sp. CCB_US3_UF1.
KEGG pathway thc00190
Class: Metabolism > Energy metabolism

[Modules complete in this genome]
  NADH:quinone oxidoreductase, prokaryotes (M00144)
  Succinate dehydrogenase, prokaryotes (M00149)
  Cytochrome c oxidase, prokaryotes (M00155)
  V/A-type ATPase, prokaryotes (M00159)
